Organism: Miscanthus sinensis
Source: MapMan bin assignment (PLAZA 5.0)

Genes assigned to this bin (2):
- Misin12G187800
- Misin11G197600

MapMan bin: Chromatin organisation > nucleosome remodeling > ETL1 chromatin remodeling complex > ATPase component Etl1
Identifier: 12.4.6.1
Parent bin: Chromatin organisation > nucleosome remodeling > ETL1 chromatin remodeling complex
